Cell wall biosynthesis in Lachnospiraceae nov ERR1204061
Subsystem of AGORA2 Lachnospiraceae nov ERR1204061, a genome-scale metabolic model of Lachnospiraceae nov ERR1204061, version 2.01. It holds 30 reactions and 23 genes.
Reactions are grouped by the subsystem they have in other AGORA2 strains.

1. CDP-glycerol polyglycerophosphate glycerophosphotransferase (CDPGLYCGPT)
   N-Acetyl-beta-D-mannosaminyl-1,4-N-acetyl-D- glucosaminyldiphosphoundecaprenol + 45 CDPglycerol ⇌ 45 CMP + 45 H+ + Prenol-45n teichoic acid  (cytoplasm)

2. D-alanine-polyphosphoribitol ligase (ALAPGPL)
   45 D-alanine + 45 ATP + Prenol-45n teichoic acid → 45 AMP + 45 H2O + 45 Diphosphate + Prenol-45n teichoic acid-alanine substituted  (cytoplasm)

3. Teichoic acid D-alanine substituted export (TECAAE)
   Peptidoglycan polymer (n-1 subunits) + Prenol-45n teichoic acid-alanine substituted ⇌ glycerol teichoic acid (n=45), linked, D-ala substituted + Undecaprenyl phosphate  (cytoplasm)
   Genes: ERR1204061.contigs.RAST.CDS.383 and ERR1204061.contigs.RAST.CDS.384

4. UDP-N-acetylglucosamine:undecaprenylphosphate N-acetylglucosamine -1-phosphate transferase (ACGAMT), EC 2.7.8.33
   UDP-N-acetyl-alpha-D-glucosamine(2-) + Undecaprenyl phosphate → UMP + Undecaprenyl diphospho N-acetyl-glucosamine  (cytoplasm)

5. Minor teichoic acid synthesis (n=30) (TECA4S)
   H2O + 30 UDP-N-acetyl-D-galactosamine(2-) + 30 UDPglucose ⇌ minor teichoic acid (acetylgalactosamine glucose phosphate, n=30) + 30 UDP + 30 UMP  (cytoplasm)

6. phospho-N-acetylmuramoyl-pentapeptide-transferase (gamma-glutamate) (PAPPT2), EC 2.7.8.13
   UDP-N-acetylmuramoyl-L-alanyl-gamma-D-glutamyl-L-lysyl-D-alanyl-D-alanine + Undecaprenyl phosphate → Undecaprenyl-diphospho-N-acetylmuramoyl-L-alanyl-gamma-D-glutamyl-L-lysyl-D-alanyl-D-alanine + UMP  (cytoplasm)
   Genes: ERR1204061.contigs.RAST.CDS.1986

7. UDP-N-acetylglucosamine-N-acetylmuramyl-(pentapeptide)pyrophosphoryl-undecaprenol N-acetylglucosamine transferase (UAGPT2), EC 2.4.1.227
   Undecaprenyl-diphospho-N-acetylmuramoyl-L-alanyl-gamma-D-glutamyl-L-lysyl-D-alanyl-D-alanine + UDP-N-acetyl-alpha-D-glucosamine(2-) → H+ + Undecaprenyl-diphospho-N-acetylmuramoyl-(N-acetylglucosamine)-L-alanyl-gamma-D-glutamyl-L-lysyl-D-alanyl-D-alanine + UDP  (cytoplasm)
   Genes: ERR1204061.contigs.RAST.CDS.1933

8. glutamine synthetase (uaaGgla) (GLNSP2), EC 6.3.1.2
   ATP + Ammonium + Undecaprenyl-diphospho-N-acetylmuramoyl-(N-acetylglucosamine)-L-alanyl-gamma-D-glutamyl-L-lysyl-D-alanyl-D-alanine → ADP + H+ + phosphate + Undecaprenyl-diphospho-N-acetylmuramoyl-(N-acetylglucosamine)-L-alanyl-D-isoglutaminyl-L-lysyl-D-alanyl-D-alanine  (cytoplasm)
   Genes: ERR1204061.contigs.RAST.CDS.1094

9. phospho-N-acetylmuramoyl-pentapeptide-transferase (meso-2,6-diaminopimelate) (PAPPT3), EC 2.7.8.13
   Undecaprenyl phosphate + UDP-N-acetylmuramoyl-L-alanyl-D-glutamyl-meso-2,6-diaminopimeloyl-D-alanyl-D-alanine → Undecaprenyl-diphospho-N-acetylmuramoyl-L-alanyl-D-glutamyl-meso-2,6-diaminopimeloyl-D-alanyl-D-alanine + UMP  (cytoplasm)
   Genes: ERR1204061.contigs.RAST.CDS.1986

10. UDP-N-acetylglucosamine-N-acetylmuramyl-(pentapeptide)pyrophosphoryl-undecaprenol N-acetylglucosamine transferase (UAGPT3), EC 2.4.1.227
   UDP-N-acetyl-alpha-D-glucosamine(2-) + Undecaprenyl-diphospho-N-acetylmuramoyl-L-alanyl-D-glutamyl-meso-2,6-diaminopimeloyl-D-alanyl-D-alanine → H+ + Undecaprenyl-diphospho-N-acetylmuramoyl-(N-acetylglucosamine)-L-ala-D-glu-meso-2,6-diaminopimeloyl-D-ala-D-ala + UDP  (cytoplasm)
   Genes: ERR1204061.contigs.RAST.CDS.1933

11. glutamine synthetase (uaagmda) (GLNSP3), EC 6.3.1.2
   ATP + Ammonium + Undecaprenyl-diphospho-N-acetylmuramoyl-(N-acetylglucosamine)-L-ala-D-glu-meso-2,6-diaminopimeloyl-D-ala-D-ala → ADP + H+ + phosphate + Undecaprenyl-diphospho-N-acetylmuramoyl-(N-acetylglucosamine)-L-alanyl-D-glutaminyl-meso-2,6-diaminopimeloyl-D-alanyl-D-alanine  (cytoplasm)
   Genes: ERR1204061.contigs.RAST.CDS.1094

12. Peptidoglycan subunit synthesis (PEPGLY)
   Peptidoglycan polymer (n-1 subunits) + H+ + Undecaprenyl-diphospho-N-acetylmuramoyl-(N-acetylglucosamine)-L-ala-D-glu-meso-2,6-diaminopimeloyl-D-ala-D-ala → Peptidoglycan polymer (n subunits) + CO2 + Undecaprenyl diphosphate  (cytoplasm)
   Genes: ERR1204061.contigs.RAST.CDS.1591 or ERR1204061.contigs.RAST.CDS.1593

13. undecaprenyl-diphosphatase (UDCPDP), EC 3.6.1.27
   H2O + Undecaprenyl diphosphate → H+ + phosphate + Undecaprenyl phosphate  (cytoplasm)
   Genes: ERR1204061.contigs.RAST.CDS.2724

14. Teichoic acid glucose substituted export (TECAGE)
   Peptidoglycan polymer (n-1 subunits) + Prenol-45n teichoic acid-glucose substituted ⇌ glycerol teichoic acid (n=45), linked, glucose substituted + Undecaprenyl phosphate  (cytoplasm)
   Genes: ERR1204061.contigs.RAST.CDS.383 and ERR1204061.contigs.RAST.CDS.384

15. Teichoic acid unsubstituted export (TECAUE)
   Peptidoglycan polymer (n-1 subunits) + Prenol-45n teichoic acid ⇌ glycerol teichoic acid (n=45), linked, unsubstituted + Undecaprenyl phosphate  (cytoplasm)
   Genes: ERR1204061.contigs.RAST.CDS.383 and ERR1204061.contigs.RAST.CDS.384

16. Polyglycerol-phosphate alpha-glucosyltransferase (PGPGT)
   Prenol-45n teichoic acid + 45 UDPglucose ⇌ 45 H+ + Prenol-45n teichoic acid-glucose substituted + 45 UDP  (cytoplasm)

17. Ethanolamine ammonia-lyase (ETHAAL), EC 4.3.1.7
   Ethanolamine → Acetaldehyde + Ammonium  (cytoplasm)
   Genes: ERR1204061.contigs.RAST.CDS.2394 or ERR1204061.contigs.RAST.CDS.2395

18. glucosamine-1-phosphate N-acetyltransferase (G1PACT), EC 2.3.1.157
   Acetyl-CoA + D-Glucosamine 1-phosphate → N-Acetyl-D-glucosamine 1-phosphate + CoA + H+  (cytoplasm)
   Genes: ERR1204061.contigs.RAST.CDS.3283 and unknown gene

19. glutamine synthetase (uaaAgld) (GLNSP1), EC 6.3.1.2
   ATP + Ammonium + Undecaprenyl-diphospho-N-acetylmuramoyl-(N-acetylglucosamine)-L-alanyl-D-glutamyl-L-lysyl-D-alanyl-D-alanine → ADP + H+ + phosphate + Undecaprenyl-diphospho-N-acetylmuramoyl-(N-acetylglucosamine)-L-alanyl-D-glutaminyl-L-lysyl-D-alanyl-D-alanine  (cytoplasm)
   Genes: ERR1204061.contigs.RAST.CDS.1094

20. Hexadecanoyl(palmitoyl)-glycerol-3-phosphate O-acyltransferase (HDG3PACT)
   Glycerol 3-phosphate + fa6coa,Iso-C16:0 CoA Isohexadecanoyl-CoA ⇌ 1-hexadecanoyl-sn-glycerol 3-phosphate + CoA  (cytoplasm)
   Genes: ERR1204061.contigs.RAST.CDS.3079 and ERR1204061.contigs.RAST.CDS.2033

21. phosphoglucosamine mutase (PGAMT), EC 5.4.2.10
   D-Glucosamine 1-phosphate ⇌ D-Glucosamine 6-phosphate  (cytoplasm)
   Genes: ERR1204061.contigs.RAST.CDS.366 or ERR1204061.contigs.RAST.CDS.1918 or ERR1204061.contigs.RAST.CDS.2426

22. Stearoyl-glycerol-3-phosphate O-acyltransferase (SGAT)
   Glycerol 3-phosphate + Stearoyl-CoA (n-C18:0CoA) → 1-octadecanoyl-sn-glycerol 3-phosphate + CoA  (cytoplasm)
   Genes: ERR1204061.contigs.RAST.CDS.3079 and ERR1204061.contigs.RAST.CDS.2033

23. Tetradecanoyl-CoA(myristoyl)-glycerol-3-phosphate O-acyltransferase (TDG3PACT)
   Glycerol 3-phosphate + Tetradecanoyl-CoA (n-C14:0CoA) ⇌ 1-tetradecanoyl-sn-glycerol 3-phosphate + CoA  (cytoplasm)
   Genes: ERR1204061.contigs.RAST.CDS.2033 and ERR1204061.contigs.RAST.CDS.3079

24. DTDP-4-Dehydrorhamnose 3, 5-Epimerase (TDPDRE), EC 5.1.3.13
   dTDP-4-dehydro-6-deoxy-alpha-D-glucose(2-) → dTDP-4-dehydro-6-deoxy-L-mannose(2-)  (cytoplasm)
   Genes: ERR1204061.contigs.RAST.CDS.382

25. UDP-N-acetylenolpyruvoylglucosamine reductase (UAPGR), EC 1.1.1.158
   H+ + NADPH + UDP-N-acetyl-3-O-(1-carboxyvinyl)-D-glucosamine → NADP+ + UDP-N-acetylmuramate  (cytoplasm)
   Genes: ERR1204061.contigs.RAST.CDS.1596

26. UDP-N-acetylmuramoyl-L-alanine synthetase (UAMAS), EC 6.3.2.8
   L-alanine + ATP + UDP-N-acetylmuramate → ADP + H+ + phosphate + UDP-N-acetylmuramoyl-L-alanine  (cytoplasm)
   Genes: ERR1204061.contigs.RAST.CDS.451

27. UDP-N-acetylmuramoyl-L-alanyl-D-glutamate synthetase (UAMAGS), EC 6.3.2.9
   ATP + D-Glutamate + UDP-N-acetylmuramoyl-L-alanine → ADP + H+ + phosphate + UDP-N-acetylmuramoyl-L-alanyl-D-glutamate  (cytoplasm)
   Genes: ERR1204061.contigs.RAST.CDS.3435 or ERR1204061.contigs.RAST.CDS.1987

28. UDP-N-acetylmuramoyl-L-alanyl-D-glutamyl-meso-2,6-diaminopimelate synthetase (UAAGDS), EC 6.3.2.13
   meso-2,6-Diaminoheptanedioate + ATP + UDP-N-acetylmuramoyl-L-alanyl-D-glutamate → ADP + H+ + phosphate + UDP-N-acetylmuramoyl-L-alanyl-D-gamma-glutamyl-meso-2,6-diaminopimelate  (cytoplasm)
   Genes: ERR1204061.contigs.RAST.CDS.358

29. UDP-N-acetylmuramoyl-L-alanyl-D-glutamyl-meso-2,6-diaminopimeloyl-D-alanyl-D-alanine synthetase (UGMDDS), EC 6.3.2.15
   D-Alanyl-D-alanine + ATP + UDP-N-acetylmuramoyl-L-alanyl-D-gamma-glutamyl-meso-2,6-diaminopimelate → ADP + H+ + phosphate + UDP-N-acetylmuramoyl-L-alanyl-D-glutamyl-meso-2,6-diaminopimeloyl-D-alanyl-D-alanine  (cytoplasm)

30. Undecaprenyl diphosphate synthase (UDCPDPS), EC 2.5.1.31
   Farnesyl diphosphate + 8 Isopentenyl diphosphate → 8 Diphosphate + Undecaprenyl diphosphate  (cytoplasm)
   Genes: ERR1204061.contigs.RAST.CDS.2384

Genes: ERR1204061.contigs.RAST.CDS.2394, ERR1204061.contigs.RAST.CDS.2395, ERR1204061.contigs.RAST.CDS.3283, ERR1204061.contigs.RAST.CDS.1094, ERR1204061.contigs.RAST.CDS.3079, ERR1204061.contigs.RAST.CDS.2033, ERR1204061.contigs.RAST.CDS.1986, ERR1204061.contigs.RAST.CDS.1591, ERR1204061.contigs.RAST.CDS.1593, ERR1204061.contigs.RAST.CDS.366, ERR1204061.contigs.RAST.CDS.1918, ERR1204061.contigs.RAST.CDS.2426, ERR1204061.contigs.RAST.CDS.382, ERR1204061.contigs.RAST.CDS.383, ERR1204061.contigs.RAST.CDS.384, ERR1204061.contigs.RAST.CDS.358, ERR1204061.contigs.RAST.CDS.1933, ERR1204061.contigs.RAST.CDS.3435, ERR1204061.contigs.RAST.CDS.1987, ERR1204061.contigs.RAST.CDS.451, ERR1204061.contigs.RAST.CDS.1596, ERR1204061.contigs.RAST.CDS.2724, ERR1204061.contigs.RAST.CDS.2384